Chromatin organisation > DNA methylation > RNA-directed DNA methylation (RdDM) pathway > de novo DNA methylase (DRM)
Salvia bowleyana, MapMan bin assignment (PLAZA 5.0)

Identifier: 12.5.1.11
Parent bin: Chromatin organisation > DNA methylation > RNA-directed DNA methylation (RdDM) pathway

Genes assigned to this bin (1):
- SalBow7G2022
